Organism: Macaca mulatta

Receptors in cell-cell communication lists:
1. CD4 (T-cell surface glycoprotein CD4): listed by ConnectomeDB2025; inferred from the human pair; PMID 10479680, 1851800
2. CD9: listed by ConnectomeDB2025; inferred from the human pair; PMID 16144798, 29884309

Ligand: IL16
Protein name: Pro-interleukin-16